Organism: Alcanivorax profundi. Proteins placed by automatic annotation (unreviewed entries).

Sub-pathway: KDO(2)-lipid A from CMP-3-deoxy-D-manno-octulosonate and lipid IV(A)
Step 3 of 4: Kdo2-lipid IVA acyltransferase (EC 2.3.1.241). Genes: lpxL (D4A39_14760, A0A418XUX3)
  an alpha-Kdo-(2->4)-alpha-Kdo-(2->6)-lipid IVA + a fatty acyl-[ACP] = an alpha-Kdo-(2->4)-alpha-Kdo-(2->6)-(acyl)-lipid IVA + holo-[ACP] [RHEA:69396]

Not placed at a step:
Other members. Genes: acpP (D4A39_02600, A0A418Y2J5)

Pathway: KDO(2)-lipid A biosynthesis (glycolipid biosynthesis) in Alcanivorax profundi.
